One subsystem of EMBL GEMs Chlorobium luteolum DSM 273, a genome-scale metabolic model of Chlorobium luteolum DSM 273: 11 reactions and 10 genes.
The model file names no subsystems; reactions are grouped by the subsystem or pathway that their identifiers have in BiGG, VMH, KEGG or MetaCyc, so a group may be only a fragment of its pathway.

1. N-Formyl-L-glutamate amidohydrolase, EC 3.5.1.68
   H2O + N-Formyl-L-glutamate -> Formate + L-Glutamate + 2 H+  (cytosol)

2. Histidinol-phosphate transaminase, EC 2.6.1.9
   L-Glutamate + 3-(Imidazol-4-yl)-2-oxopropyl phosphate -> 2-Oxoglutarate + L-Histidinol phosphate  (cytosol)
   Genes: WP_011357940.1

3. Histidinol-phosphatase, EC 3.1.3.15
   H2O + L-Histidinol phosphate -> L-Histidinol + Phosphate  (cytosol)
   Genes: WP_011357469.1 or WP_011358365.1

4. Histidinol dehydrogenase, EC 1.1.1.23
   H2O + L-Histidinol + 2 NAD+ -> 3 H+ + L-Histidine + 2 NADH  (cytosol)
   Genes: WP_011357313.1

5. Phosphoribosylpyrophosphate synthetase, EC 2.7.6.1
   ATP + Alpha-D-Ribose 5-phosphate <-> AMP + H+ + 5-Phospho-alpha-D-ribose 1-diphosphate  (cytosol)
   Genes: WP_011358072.1

6. ATP phosphoribosyltransferase, EC 2.4.2.17
   ATP + 5-Phospho-alpha-D-ribose 1-diphosphate -> Diphosphate + 1-(5-Phosphoribosyl)-ATP  (cytosol)
   Genes: WP_011357004.1

7. Phosphoribosyl-ATP pyrophosphatase, EC 3.6.1.31
   H2O + 1-(5-Phosphoribosyl)-ATP -> H+ + Diphosphate + 1-(5-Phosphoribosyl)-AMP  (cytosol)

8. Phosphoribosyl-AMP cyclohydrolase, EC 3.5.4.19
   H2O + 1-(5-Phosphoribosyl)-AMP -> 1-(5-Phosphoribosyl)-5-[(5-phosphoribosylamino)methylideneamino]imidazole-4-carboxamide  (cytosol)
   Genes: WP_011358422.1

9. 1-(5-phosphoribosyl)-5-[(5-phosphoribosylamino)methylideneamino)imidazole-4-carboxamide isomerase, EC 5.3.1.16
   1-(5-Phosphoribosyl)-5-[(5-phosphoribosylamino)methylideneamino]imidazole-4-carboxamide <-> 5-[(5-phospho-1-deoxyribulos-1-ylamino)methylideneamino]-1-(5-phosphoribosyl)imidazole-4-carboxamide  (cytosol)
   Genes: WP_011358416.1

10. Imidazole-glycerol-3-phosphate synthase, EC 4.1.3.-
   L-Glutamine + 5-[(5-phospho-1-deoxyribulos-1-ylamino)methylideneamino]-1-(5-phosphoribosyl)imidazole-4-carboxamide -> 5-Amino-1-(5-Phospho-D-ribosyl)imidazole-4-carboxamide + D-erythro-1-(Imidazol-4-yl)glycerol 3-phosphate + L-Glutamate + H+  (cytosol)
   Genes: WP_011358247.1 and WP_011358417.1

11. Imidazoleglycerol-phosphate dehydratase, EC 4.2.1.19
   D-erythro-1-(Imidazol-4-yl)glycerol 3-phosphate -> H2O + 3-(Imidazol-4-yl)-2-oxopropyl phosphate  (cytosol)
   Genes: WP_011357469.1

Subsystem: Histidine metabolism